Organism: Caminicella sporogenes HV-G, genome GCF_030166575.1 (Clostridia); 8 of 11 orthologous groups of one pathway present.

- Cdd, Cytidine deaminase (COG0295; EC 3.5.4.5): QNI18_RS07780 (WP_284552135.1, 129 aa)
  (1) cytidine + H2O + H(+) = uridine + NH4(+). (2) 2'-deoxycytidine + H2O + H(+) = 2'-deoxyuridine + NH4(+)
- SsnA, Cytosine deaminase (COG0402; EC 3.5.4.1): QNI18_RS02665 (WP_284553160.1, 431 aa)
  cytosine + H2O + H(+) = uracil + NH4(+)
- Upp, Uracil phosphoribosyltransferase (COG0035; EC 2.4.2.9): QNI18_RS05655 (WP_072966742.1, 209 aa)
  UMP + diphosphate = 5-phospho-alpha-D-ribose 1-diphosphate + uracil
- PyrR, Uracil phosphoribosyltransferase (COG2065; EC 2.4.2.9): QNI18_RS09935 (WP_072965540.1, 179 aa)
  UMP + diphosphate = 5-phospho-alpha-D-ribose 1-diphosphate + uracil
- Udk, Uridine kinase (COG0572; EC 2.7.1.48): QNI18_RS09580 (WP_284552366.1, 210 aa), QNI18_RS12100 (WP_284552707.1, 554 aa)
  (1) uridine + ATP = UMP + ADP + H(+). (2) cytidine + ATP = CMP + ADP + H(+)
- DeoA, Thymidine phosphorylase (COG0213; EC 2.4.2.4): QNI18_RS07785 (WP_284552136.1, 441 aa)
  thymidine + phosphate = 2-deoxy-alpha-D-ribose 1-phosphate + thymine
- NrdA, Ribonucleotide reductase alpha subunit (COG0209; EC 1.17.4.1): QNI18_RS03220 (WP_284553208.1, 1156 aa)
  a 2'-deoxyribonucleoside 5'-diphosphate + [thioredoxin]-disulfide + H2O = a ribonucleoside 5'-diphosphate + [thioredoxin]-dithiol
- Tdk, Thymidine kinase (COG1435; EC 2.7.1.21): QNI18_RS05610 (WP_284553516.1, 193 aa)
  thymidine + ATP = dTMP + ADP + H(+)
Not found in this genome: NrdB (COG0208), Udp (COG2820), URH1 (COG1957)

Pathway or system: Pyrimidine salvage.
